A KEGG organism pathway
Organism: Lacipirellula parvula (Prokaryotes > Bacteria > Planctomycetota > Lacipirellula)
Genes are placed on KEGG's reference pathway by orthology. The organism may not use every step.

Reactions:
- 3-Dehydrosphinganine => Oxidized ceramide. 3-Dehydrosphinganine + Acyl-CoA <=> Oxidized ceramide + CoA (R13552, EC 2.3.1.-). Catalysed by bacterial ceramide synthase: PLANPX_0152.
- Oxidized ceramide <=> Dihydroceramide (R13564, EC 1.-.-.-). Catalysed by ceramide reductase: PLANPX_0151.
- Digalactosylceramide => Galactosylceramide. Digalactosylceramide + H2O <=> Galactosylceramide + D-Galactose (R04019, EC 3.2.1.22). Catalysed by alpha-galactosidase: PLANPX_1437, PLANPX_2481, PLANPX_3310, PLANPX_3340, PLANPX_3342, PLANPX_3347.
- Sulfatide => Galactosylceramide. Sulfatide + H2O <=> Galactosylceramide + Sulfate (R04856, EC 3.1.6.1). Catalysed by arylsulfatase: PLANPX_3156, PLANPX_3162, PLANPX_5218.
- GM4 => Galactosylceramide. Galactosylceramide + N-Acetylneuraminate <=> GM4 + H2O (R04018, EC 3.2.1.18). Catalysed by sialidase-1: PLANPX_4248.
- alpha-D-Galactosyl-(1->4)-beta-D-galactosyl-(1->4)-beta-D-glucosyl-(1<->1)-ceramide => Lactosylceramide. alpha-D-Galactosyl-(1->4)-beta-D-galactosyl-(1->4)-beta-D-glucosyl-(1<->1)-ceramide + H2O <=> D-Galactose + Lactosylceramide (R03618, EC 3.2.1.22). Catalysed by alpha-galactosidase: PLANPX_1437, PLANPX_2481, PLANPX_3310, PLANPX_3340, PLANPX_3342, PLANPX_3347.
- GM3 => Lactosylceramide. Lactosylceramide + N-Acetylneuraminate <=> GM3 + H2O (R03491, EC 3.2.1.18). Catalysed by sialidase-1: PLANPX_4248.

This pathway is Sphingolipid metabolism - Lacipirellula parvula.
KEGG pathway lpav00600
Class: Metabolism > Lipid metabolism
